Tetrahydrofolate biosynthesis in Paracoccus gahaiensis

Class: Cofactor biosynthesis. Proteins placed by automatic annotation (unreviewed entries).

Sub-pathway: 7,8-dihydrofolate from 2-amino-4-hydroxy-6-hydroxymethyl-7,8-dihydropteridine diphosphate and 4-aminobenzoate
Step 1 of 2: dihydropteroate synthase (EC 2.5.1.15). Genes: folP (FA743_02100, A0A4V5MVY7)
  (7,8-dihydropterin-6-yl)methyl diphosphate + 4-aminobenzoate = 7,8-dihydropteroate + diphosphate [RHEA:19949]
Step 2 of 2: tetrahydrofolate synthase (EC 6.3.2.17); dihydrofolate synthase (EC 6.3.2.12). Genes: FA743_03830 (A0A4V5MYB1)
  (6S)-5,6,7,8-tetrahydrofolyl-(gamma-L-Glu)(n) + L-glutamate + ATP = (6S)-5,6,7,8-tetrahydrofolyl-(gamma-L-Glu)(n+1) + ADP + phosphate + H(+) [RHEA:10580]
  7,8-dihydropteroate + L-glutamate + ATP = 7,8-dihydrofolate + ADP + phosphate + H(+) [RHEA:23584]
  (6R)-5,10-methylenetetrahydrofolyl-(gamma-L-Glu)(n) + L-glutamate + ATP = (6R)-5,10-methylenetetrahydrofolyl-(gamma-L-Glu)(n+1) + ADP + phosphate + H(+) [RHEA:51912]
  10-formyltetrahydrofolyl-(gamma-L-Glu)(n) + L-glutamate + ATP = 10-formyltetrahydrofolyl-(gamma-L-Glu)(n+1) + ADP + phosphate + H(+) [RHEA:51904]

Not placed at a step:
Other members. Genes: folK (FA743_04670, A0A4U0RDS8)
